Chromatin organisation > DNA methylation > RNA-directed DNA methylation (RdDM) pathway > siRNA-integrating factor (AGO)
Spirodela polyrhiza, MapMan bin assignment (PLAZA 5.0)

Identifier: 12.5.1.13
Parent bin: Chromatin organisation > DNA methylation > RNA-directed DNA methylation (RdDM) pathway

Genes assigned to this bin (1):
- Spipo3G0017600
